Amino sugar and nucleotide sugar metabolism - Stigmatella aurantiaca
KEGG pathway sur00520
Organism: Stigmatella aurantiaca (Prokaryotes > Bacteria > Myxococcota > Stigmatella)
Derived from the reference map by orthology, which does not show that the pathway is active here.
Class: Metabolism > Glycan biosynthesis and metabolism

## UDP-MurNAc biosynthesis, Fru-6P => UDP-MurNAc (module M00995, complete in this genome)
1. D-Fructose 6-phosphate => D-Glucosamine 6-phosphate. L-Glutamine + D-Fructose 6-phosphate <=> L-Glutamate + D-Glucosamine 6-phosphate (R00768, EC 2.6.1.16). Catalysed by glutamine---fructose-6-phosphate transaminase (isomerizing): glmS (STAUR_2146), STAUR_5309.
2. D-Glucosamine 6-phosphate <=> alpha-D-Glucosamine 1-phosphate. alpha-D-Glucosamine 1-phosphate <=> D-Glucosamine 6-phosphate (R02060, EC 5.4.2.10). Catalysed by phosphoglucosamine mutase: glmM (STAUR_4733).
3. alpha-D-Glucosamine 1-phosphate => N-Acetyl-alpha-D-glucosamine 1-phosphate. Acetyl-CoA + alpha-D-Glucosamine 1-phosphate <=> CoA + N-Acetyl-alpha-D-glucosamine 1-phosphate (R05332, EC 2.3.1.157). Catalysed by bifunctional UDP-N-acetylglucosamine pyrophosphorylase / glucosamine-1-phosphate N-acetyltransferase: glmU (STAUR_2145).
4. N-Acetyl-alpha-D-glucosamine 1-phosphate => UDP-N-acetyl-alpha-D-glucosamine. UTP + N-Acetyl-alpha-D-glucosamine 1-phosphate <=> Diphosphate + UDP-N-acetyl-alpha-D-glucosamine (R00416, EC 2.7.7.23). Catalysed by bifunctional UDP-N-acetylglucosamine pyrophosphorylase / glucosamine-1-phosphate N-acetyltransferase: glmU.
5. UDP-N-acetyl-alpha-D-glucosamine => UDP-N-acetyl-3-(1-carboxyvinyl)-D-glucosamine. Phosphoenolpyruvate + UDP-N-acetyl-alpha-D-glucosamine <=> UDP-N-acetyl-3-(1-carboxyvinyl)-D-glucosamine + Orthophosphate (R00660, EC 2.5.1.7). Catalysed by UDP-N-acetylglucosamine 1-carboxyvinyltransferase: murA (STAUR_5697).
6. UDP-N-acetyl-3-(1-carboxyvinyl)-D-glucosamine => UDP-N-acetylmuramate. UDP-N-acetylmuramate + NAD+ <=> UDP-N-acetyl-3-(1-carboxyvinyl)-D-glucosamine + NADH + H+ (R03191, EC 1.3.1.98). Catalysed by UDP-N-acetylmuramate dehydrogenase: murB (STAUR_6260). Alternatively: UDP-N-acetylmuramate + NADP+ <=> UDP-N-acetyl-3-(1-carboxyvinyl)-D-glucosamine + NADPH + H+ (R03192, EC 1.3.1.98). Catalysed by UDP-N-acetylmuramate dehydrogenase: murB.

## UDP-MurNAc biosynthesis, anhMurNAc => UDP-MurNAc (module M00996, partly present)
1. 1,6-Anhydro-N-acetyl-beta-muramate => N-Acetylmuramic acid 6-phosphate. ATP + 1,6-Anhydro-N-acetyl-beta-muramate + H2O <=> ADP + N-Acetylmuramic acid 6-phosphate (R12755, EC 2.7.1.170). Catalysed by anhydro-N-acetylmuramic acid kinase: anmK (STAUR_3439).
2. N-Acetylmuramic acid 6-phosphate => N-Acetylmuramate. Reaction R11785. No gene is listed for this step.
3. N-Acetylmuramate => N-Acetylmuramic acid alpha-1-phosphate. N-Acetylmuramate + ATP <=> N-Acetylmuramic acid alpha-1-phosphate + ADP (R11024, EC 2.7.1.221). Catalysed by N-acetylmuramate 1-kinase: STAUR_6220.
4. N-Acetylmuramic acid alpha-1-phosphate => UDP-N-acetylmuramate. Reaction R11025. No gene is listed for this step.

## Further reactions
  UDP-N-acetyl-alpha-D-glucosamine <=> UDP-N-acetyl-D-mannosamine (R00420, EC 5.1.3.14). Catalysed by UDP-N-acetylglucosamine 2-epimerase (non-hydrolysing): STAUR_1668.
  N-Acetyl-D-glucosamine => N-Acetyl-D-glucosamine 6-phosphate. Protein N(pi)-phospho-L-histidine + N-Acetyl-D-glucosamine <=> Protein histidine + N-Acetyl-D-glucosamine 6-phosphate (R05199, EC 2.7.1.193). Catalysed by N-acetylglucosamine PTS system EIICBA or EIICB component: nagE (STAUR_5313).
  N-Acetyl-D-glucosamine => N-Acetyl-alpha-D-glucosamine 1-phosphate. N-Acetyl-D-glucosamine + ATP <=> N-Acetyl-alpha-D-glucosamine 1-phosphate + ADP (R08968, EC 2.7.1.162, 2.7.1.-). Catalysed by N-acetylmuramate 1-kinase: STAUR_6220.
  N-Acetylmuramic acid 6-phosphate <=> N-Acetyl-D-glucosamine 6-phosphate. (R)-Lactate + N-Acetyl-D-glucosamine 6-phosphate <=> N-Acetylmuramic acid 6-phosphate + H2O (R08555, EC 4.2.1.126). Catalysed by N-acetylmuramic acid 6-phosphate etherase: STAUR_3441, STAUR_5311.

## Other genes on the map
  STAUR_1063: Chitinase

## Modules complete in this genome
  UDP-GlcNAc biosynthesis, prokaryotes, Fru-6P => UDP-GlcNAc (M00909)
  UDP-MurNAc biosynthesis, Fru-6P => UDP-MurNAc (M00995)
  GDP-Man biosynthesis, Fru-6P => GDP-Man (M01000)
